Organism: Gossypium hirsutum
Source: MapMan bin assignment (PLAZA 5.0)

Genes assigned to this bin (9):
Gohir.A11G328300, Gohir.D11G347150, Gohir.A04G086200, Gohir.A01G223900, Gohir.D04G126200, Gohir.A09G162100, Gohir.D09G157700, Gohir.D11G347200, Gohir.D01G213000

MapMan bin: Lipid metabolism > sphingolipid biosynthesis > glycosylinositol phosphorylceramide (GIPC) biosynthesis > inositol phosphorylceramide synthase (IPCS)
Identifier: 5.4.14.1
Parent bin: Lipid metabolism > sphingolipid biosynthesis > glycosylinositol phosphorylceramide (GIPC) biosynthesis
